A KEGG organism pathway
Organism: Leptospira kobayashii (Prokaryotes > Bacteria > Spirochaetota > Leptospira)
Projected from a reference pathway through KEGG orthologs, so not all of it need apply to this organism.

Genes
- hfq (LPTSP3_g30760): RNA-binding protein Hfq [K03666]
- LPTSP3_g00280: anthranilate synthase component I [K01657; EC 4.1.3.27]
- pabA_1 (LPTSP3_g00290): aminodeoxychorismate/anthranilate synthase component II [K01658; EC 4.1.3.27]
- pabA_2 (LPTSP3_g00500): glutamine amidotransferase [K01658; EC 4.1.3.27]
- LPTSP3_g02200: phospho-2-dehydro-3-deoxyheptonate aldolase [K01626; EC 2.5.1.54]
- LPTSP3_g14280: DNA-binding response regulator [K07667]
- LPTSP3_g07300: ABC transporter substrate-binding protein [K02055]
- faa1_1 (LPTSP3_g02940): long-chain-fatty-acid--CoA ligase [K01897; EC 6.2.1.3]
- faa1_2 (LPTSP3_g05270): long-chain-fatty-acid--CoA ligase [K01897; EC 6.2.1.3]
- faa1_3 (LPTSP3_g08880): long-chain-fatty-acid--CoA ligase [K01897; EC 6.2.1.3]
- fadD_1 (LPTSP3_g10610): long-chain-fatty-acid--CoA ligase [K01897; EC 6.2.1.3]
- fadD_2 (LPTSP3_g16310): long-chain-fatty-acid--CoA ligase [K01897; EC 6.2.1.3]
- faa1_4 (LPTSP3_g18730): long-chain-fatty-acid--CoA ligase [K01897; EC 6.2.1.3]
- LPTSP3_g29480: hypothetical protein [K10914]
- LPTSP3_g13510: bifunctional diaminohydroxyphosphoribosylaminopyrimidine deaminase/5-amino-6-(5-phosphoribosylamino)uracil reductase [K11752; EC 3.5.4.26, 1.1.1.193]
- LPTSP3_g27070: peptide ABC transporter substrate-binding protein [K02035]
- dppB (LPTSP3_g06100): peptide ABC transporter permease [K02033]
- dppC (LPTSP3_g06110): ABC transporter permease [K02034]
- dppD_1 (LPTSP3_g02840): dipeptide/oligopeptide/nickel ABC transporter ATP-binding protein [K02031]
- dppD_3 (LPTSP3_g18950): ABC transporter ATP-binding protein [K02031]
- dppD_2 (LPTSP3_g02850): dipeptide/oligopeptide/nickel ABC transporter ATP-binding protein [K02032]
- yidC (LPTSP3_g02460): membrane protein insertase YidC [K03217]
- secE (LPTSP3_g20640): protein translocase subunit SecE [K03073]
- secG (LPTSP3_g22270): preprotein translocase subunit SecG [K03075]
- secY (LPTSP3_g20310): protein translocase subunit SecY [K03076]
- yajC (LPTSP3_g13470): preprotein translocase subunit YajC [K03210]
- secA (LPTSP3_g05880): protein translocase subunit SecA [K03070; EC 7.4.2.8]

The pathway described above: Quorum sensing - Leptospira kobayashii
KEGG pathway lkb02024
Class: Cellular Processes > Cellular community - prokaryotes

Quorum sensing (QS) is a regulatory system that allows bacteria to share information about cell density and adjust gene expression accordingly. All QS bacteria produce and release chemical signal molecules called autoinducers (AIs) that increase in concentration as a function of cell density. The most commonly studied AIs belong to one of the following three categories: acylated homoserine lactones, also referred to as AI-1, used by Gram-negative bacteria; peptide signals, used by Gram-positive bacteria; and AI-2, used by both Gram-negative and Gram-positive bacteria. QS can be divided into at least 4 steps: production of AIs by the bacterial cell; release of AIs, either actively or passively, into the surrounding environment; recognition of AIs by specific receptors; and leading to changes in gene regulation once they exceed a threshold concentration. The processes controlled by QS include virulence, competence, conjugation, antibiotic production, motility, sporulation, and biofilm formation.
